5-methoxycarbonylmethyl-2-thiouridine-tRNA biosynthesis in Cytospora leucostoma

Class: tRNA modification. Proteins placed by automatic annotation (unreviewed entries).

Member: molybdopterin-synthase adenylyltransferase (EC 2.7.7.80); molybdopterin synthase sulfurtransferase (EC 2.8.1.11). Genes: uba4 (VPNG_10025, A0A423VHH6)
  [molybdopterin-synthase sulfur-carrier protein]-C-terminal Gly-Gly + ATP + H(+) = [molybdopterin-synthase sulfur-carrier protein]-C-terminal Gly-Gly-AMP + diphosphate [RHEA:43616]
  [molybdopterin-synthase sulfur-carrier protein]-C-terminal Gly-Gly-AMP + S-sulfanyl-L-cysteinyl-[cysteine desulfurase] + AH2 = [molybdopterin-synthase sulfur-carrier protein]-C-terminal-Gly-aminoethanethioate + L-cysteinyl-[cysteine desulfurase] + A + AMP + 2 H(+) [RHEA:48612]
Member: tRNA carboxymethyluridine synthase (EC 2.3.1.311). Genes: VPNG_10003 (A0A423VGD6)
  uridine(34) in tRNA + acetyl-CoA + S-adenosyl-L-methionine + H2O = 5-(carboxymethyl)uridine(34) in tRNA + 5'-deoxyadenosine + L-methionine + CoA + 2 H(+) [RHEA:61020]
Other members. Genes: URM1 (VPNG_08487, A0A423WRQ5), VPNG_08488 (A0A423WRV1), NCS6 (VPNG_06690, A0A423WTX7), VPNG_06127 (A0A423WWZ8), VPNG_05745 (A0A423X034), VPNG_04655 (A0A423XAK8), NCS2 (VPNG_05993, A0A423XB06), VPNG_02684 (A0A423XJZ6)
